Galactose metabolism in Sulfitobacter undariae

Class: Carbohydrate metabolism. Proteins placed by automatic annotation (unreviewed entries).

Member: UDP-glucose 4-epimerase (EC 5.1.3.2). Genes: GGR95_003563 (A0A7W6H298)
  UDP-alpha-D-glucose = UDP-alpha-D-galactose [RHEA:22168]
